# Fatty acid biosynthesis - Caldimonas thermodepolymerans
KEGG pathway sthm00061
Organism: Caldimonas thermodepolymerans (Prokaryotes > Bacteria > Betaproteobacteria > Caldimonas)
Derived from the reference map by orthology, which does not show that the pathway is active here.
Class: Metabolism > Lipid metabolism

## Fatty acid biosynthesis, elongation (module M00083, complete in this genome)
1) Acetyl-[acyl-carrier protein] + Malonyl-[acyl-carrier protein] => Acetoacetyl-[acp]. Acetyl-[acyl-carrier protein] + Malonyl-[acyl-carrier protein] <=> Acetoacetyl-[acp] + CO2 + Acyl-carrier protein (R04355, EC 2.3.1.179). Catalysed by 3-oxoacyl-[acyl-carrier-protein] synthase II: fabF (IS481_04600).
2) Acetoacetyl-[acp] <=> (3R)-3-Hydroxybutanoyl-[acyl-carrier protein]. (3R)-3-Hydroxybutanoyl-[acyl-carrier protein] + NADP+ <=> Acetoacetyl-[acp] + NADPH + H+ (R04533, EC 1.1.1.100). Catalysed by 3-oxoacyl-[acyl-carrier protein] reductase: fabG (IS481_02485), IS481_04235, fabG (IS481_04590), IS481_05955.
3) (3R)-3-Hydroxybutanoyl-[acyl-carrier protein] <=> But-2-enoyl-[acyl-carrier protein]. (3R)-3-Hydroxybutanoyl-[acyl-carrier protein] <=> But-2-enoyl-[acyl-carrier protein] + H2O (R04428, EC 4.2.1.59). Catalysed by 3-hydroxyacyl-[acyl-carrier-protein] dehydratase: fabZ (IS481_09790).
4) But-2-enoyl-[acyl-carrier protein] <=> Butyryl-[acp]. Butyryl-[acp] + NAD+ <=> But-2-enoyl-[acyl-carrier protein] + NADH + H+ (R04429, EC 1.3.1.9). Catalysed by enoyl-[acyl-carrier protein] reductase I: fabI (IS481_08205). Alternatively: Butyryl-[acp] + NADP+ <=> But-2-enoyl-[acyl-carrier protein] + NADPH + H+ (R04430, EC 1.3.1.10). Catalysed by enoyl-[acyl-carrier protein] reductase I: fabI.
5) Butyryl-[acp] + Malonyl-[acyl-carrier protein] => 3-Oxohexanoyl-[acp]. Butyryl-[acp] + Malonyl-[acyl-carrier protein] <=> 3-Oxohexanoyl-[acp] + CO2 + Acyl-carrier protein (R04952, EC 2.3.1.179). Catalysed by 3-oxoacyl-[acyl-carrier-protein] synthase II: fabF.
6) 3-Oxohexanoyl-[acp] <=> (3R)-3-Hydroxyhexanoyl-[acyl-carrier protein]. (3R)-3-Hydroxyhexanoyl-[acyl-carrier protein] + NADP+ <=> 3-Oxohexanoyl-[acp] + NADPH + H+ (R04953, EC 1.1.1.100). Catalysed by 3-oxoacyl-[acyl-carrier protein] reductase: fabG, IS481_04235, IS481_05955.
7) (3R)-3-Hydroxyhexanoyl-[acyl-carrier protein] <=> trans-Hex-2-enoyl-[acp]. (3R)-3-Hydroxyhexanoyl-[acyl-carrier protein] <=> trans-Hex-2-enoyl-[acp] + H2O (R04954, EC 4.2.1.59). Catalysed by 3-hydroxyacyl-[acyl-carrier-protein] dehydratase: fabZ.
8) trans-Hex-2-enoyl-[acp] <=> Hexanoyl-[acp]. Hexanoyl-[acp] + NAD+ <=> trans-Hex-2-enoyl-[acp] + NADH + H+ (R04955, EC 1.3.1.9). Catalysed by enoyl-[acyl-carrier protein] reductase I: fabI. Alternatively: Hexanoyl-[acp] + NADP+ <=> trans-Hex-2-enoyl-[acp] + NADPH + H+ (R04956, EC 1.3.1.10). Catalysed by enoyl-[acyl-carrier protein] reductase I: fabI.
9) Hexanoyl-[acp] + Malonyl-[acyl-carrier protein] => 3-Oxooctanoyl-[acp]. Hexanoyl-[acp] + Malonyl-[acyl-carrier protein] <=> 3-Oxooctanoyl-[acp] + CO2 + Acyl-carrier protein (R04957, EC 2.3.1.179). Catalysed by 3-oxoacyl-[acyl-carrier-protein] synthase II: fabF.
10) 3-Oxooctanoyl-[acp] <=> (3R)-3-Hydroxyoctanoyl-[acyl-carrier protein]. (3R)-3-Hydroxyoctanoyl-[acyl-carrier protein] + NADP+ <=> 3-Oxooctanoyl-[acp] + NADPH + H+ (R04536, EC 1.1.1.100). Catalysed by 3-oxoacyl-[acyl-carrier protein] reductase: fabG, IS481_04235, IS481_05955.
11) (3R)-3-Hydroxyoctanoyl-[acyl-carrier protein] <=> trans-Oct-2-enoyl-[acp]. (3R)-3-Hydroxyoctanoyl-[acyl-carrier protein] <=> trans-Oct-2-enoyl-[acp] + H2O (R04537, EC 4.2.1.59). Catalysed by 3-hydroxyacyl-[acyl-carrier-protein] dehydratase: fabZ.
12) trans-Oct-2-enoyl-[acp] <=> Octanoyl-[acp]. Octanoyl-[acp] + NAD+ <=> trans-Oct-2-enoyl-[acp] + NADH + H+ (R04958, EC 1.3.1.9). Catalysed by enoyl-[acyl-carrier protein] reductase I: fabI. Alternatively: Octanoyl-[acp] + NADP+ <=> trans-Oct-2-enoyl-[acp] + NADPH + H+ (R04959, EC 1.3.1.10). Catalysed by enoyl-[acyl-carrier protein] reductase I: fabI.
13) Octanoyl-[acp] + Malonyl-[acyl-carrier protein] => 3-Oxodecanoyl-[acp]. Octanoyl-[acp] + Malonyl-[acyl-carrier protein] <=> 3-Oxodecanoyl-[acp] + CO2 + Acyl-carrier protein (R04960, EC 2.3.1.179). Catalysed by 3-oxoacyl-[acyl-carrier-protein] synthase II: fabF.
14) 3-Oxodecanoyl-[acp] <=> (3R)-3-Hydroxydecanoyl-[acyl-carrier protein]. (3R)-3-Hydroxydecanoyl-[acyl-carrier protein] + NADP+ <=> 3-Oxodecanoyl-[acp] + NADPH (R04534, EC 1.1.1.100). Catalysed by 3-oxoacyl-[acyl-carrier protein] reductase: fabG, IS481_04235, IS481_05955.
15) (3R)-3-Hydroxydecanoyl-[acyl-carrier protein] <=> trans-Dec-2-enoyl-[acp]. (3R)-3-Hydroxydecanoyl-[acyl-carrier protein] <=> trans-Dec-2-enoyl-[acp] + H2O (R04535, EC 4.2.1.59). Catalysed by 3-hydroxyacyl-[acyl-carrier-protein] dehydratase: fabZ.
16) trans-Dec-2-enoyl-[acp] <=> Decanoyl-[acp]. Decanoyl-[acp] + NAD+ <=> trans-Dec-2-enoyl-[acp] + NADH + H+ (R04961, EC 1.3.1.9). Catalysed by enoyl-[acyl-carrier protein] reductase I: fabI. Alternatively: Decanoyl-[acp] + NADP+ <=> trans-Dec-2-enoyl-[acp] + NADPH + H+ (R04962, EC 1.3.1.10). Catalysed by enoyl-[acyl-carrier protein] reductase I: fabI.
17) Decanoyl-[acp] + Malonyl-[acyl-carrier protein] => 3-Oxododecanoyl-[acp]. Decanoyl-[acp] + Malonyl-[acyl-carrier protein] <=> 3-Oxododecanoyl-[acp] + CO2 + Acyl-carrier protein (R04963, EC 2.3.1.179). Catalysed by 3-oxoacyl-[acyl-carrier-protein] synthase II: fabF.
18) 3-Oxododecanoyl-[acp] <=> (3R)-3-Hydroxydodecanoyl-[acyl-carrier protein]. (3R)-3-Hydroxydodecanoyl-[acyl-carrier protein] + NADP+ <=> 3-Oxododecanoyl-[acp] + NADPH + H+ (R04964, EC 1.1.1.100). Catalysed by 3-oxoacyl-[acyl-carrier protein] reductase: fabG, IS481_04235, IS481_05955.
19) (3R)-3-Hydroxydodecanoyl-[acyl-carrier protein] <=> trans-Dodec-2-enoyl-[acp]. (3R)-3-Hydroxydodecanoyl-[acyl-carrier protein] <=> trans-Dodec-2-enoyl-[acp] + H2O (R04965, EC 4.2.1.59). Catalysed by 3-hydroxyacyl-[acyl-carrier-protein] dehydratase: fabZ.
20) trans-Dodec-2-enoyl-[acp] <=> Dodecanoyl-[acyl-carrier protein]. Dodecanoyl-[acyl-carrier protein] + NAD+ <=> trans-Dodec-2-enoyl-[acp] + NADH + H+ (R04724, EC 1.3.1.9). Catalysed by enoyl-[acyl-carrier protein] reductase I: fabI. Alternatively: Dodecanoyl-[acyl-carrier protein] + NADP+ <=> trans-Dodec-2-enoyl-[acp] + NADPH + H+ (R04725, EC 1.3.1.10). Catalysed by enoyl-[acyl-carrier protein] reductase I: fabI.
21) Dodecanoyl-[acyl-carrier protein] + Malonyl-[acyl-carrier protein] => 3-Oxotetradecanoyl-[acp]. Dodecanoyl-[acyl-carrier protein] + Malonyl-[acyl-carrier protein] <=> 3-Oxotetradecanoyl-[acp] + CO2 + Acyl-carrier protein (R04726, EC 2.3.1.179). Catalysed by 3-oxoacyl-[acyl-carrier-protein] synthase II: fabF.
22) 3-Oxotetradecanoyl-[acp] <=> (3R)-3-Hydroxytetradecanoyl-[acyl-carrier protein]. (3R)-3-Hydroxytetradecanoyl-[acyl-carrier protein] + NADP+ <=> 3-Oxotetradecanoyl-[acp] + NADPH + H+ (R04566, EC 1.1.1.100). Catalysed by 3-oxoacyl-[acyl-carrier protein] reductase: fabG, IS481_04235, IS481_05955.
23) (3R)-3-Hydroxytetradecanoyl-[acyl-carrier protein] <=> trans-Tetradec-2-enoyl-[acp]. (3R)-3-Hydroxytetradecanoyl-[acyl-carrier protein] <=> trans-Tetradec-2-enoyl-[acp] + H2O (R04568, EC 4.2.1.59). Catalysed by 3-hydroxyacyl-[acyl-carrier-protein] dehydratase: fabZ.
24) trans-Tetradec-2-enoyl-[acp] <=> Tetradecanoyl-[acp]. Tetradecanoyl-[acp] + NAD+ <=> trans-Tetradec-2-enoyl-[acp] + NADH + H+ (R04966, EC 1.3.1.9). Catalysed by enoyl-[acyl-carrier protein] reductase I: fabI. Alternatively: Tetradecanoyl-[acp] + NADP+ <=> trans-Tetradec-2-enoyl-[acp] + NADPH + H+ (R04967, EC 1.3.1.10). Catalysed by enoyl-[acyl-carrier protein] reductase I: fabI.
25) Tetradecanoyl-[acp] + Malonyl-[acyl-carrier protein] => 3-Oxohexadecanoyl-[acp]. Tetradecanoyl-[acp] + Malonyl-[acyl-carrier protein] <=> 3-Oxohexadecanoyl-[acp] + CO2 + Acyl-carrier protein (R04968, EC 2.3.1.179). Catalysed by 3-oxoacyl-[acyl-carrier-protein] synthase II: fabF.
26) 3-Oxohexadecanoyl-[acp] <=> (3R)-3-Hydroxypalmitoyl-[acyl-carrier protein]. (3R)-3-Hydroxypalmitoyl-[acyl-carrier protein] + NADP+ <=> 3-Oxohexadecanoyl-[acp] + NADPH + H+ (R04543, EC 1.1.1.100). Catalysed by 3-oxoacyl-[acyl-carrier protein] reductase: fabG, IS481_04235, IS481_05955.
27) (3R)-3-Hydroxypalmitoyl-[acyl-carrier protein] <=> trans-Hexadec-2-enoyl-[acp]. (3R)-3-Hydroxypalmitoyl-[acyl-carrier protein] <=> trans-Hexadec-2-enoyl-[acp] + H2O (R04544, EC 4.2.1.59). Catalysed by 3-hydroxyacyl-[acyl-carrier-protein] dehydratase: fabZ.
28) trans-Hexadec-2-enoyl-[acp] <=> Hexadecanoyl-[acp]. Hexadecanoyl-[acp] + NAD+ <=> trans-Hexadec-2-enoyl-[acp] + NADH + H+ (R04969, EC 1.3.1.9). Catalysed by enoyl-[acyl-carrier protein] reductase I: fabI. Alternatively: Hexadecanoyl-[acp] + NADP+ <=> trans-Hexadec-2-enoyl-[acp] + NADPH + H+ (R04970, EC 1.3.1.10). Catalysed by enoyl-[acyl-carrier protein] reductase I: fabI.

## Fatty acid biosynthesis, initiation (module M00082, complete in this genome)
1) Acetyl-CoA <=> Malonyl-CoA. ATP + Acetyl-CoA + HCO3- <=> ADP + Orthophosphate + Malonyl-CoA (R00742, EC 6.4.1.2). Catalysed by acetyl-CoA carboxylase, biotin carboxylase subunit: accC (IS481_14525); acetyl-CoA carboxylase carboxyl transferase subunit alpha: IS481_10415; acetyl-CoA carboxylase carboxyl transferase subunit beta: IS481_11765; acetyl-CoA carboxylase biotin carboxyl carrier protein: IS481_14520.
2) Malonyl-CoA => Malonyl-[acyl-carrier protein]. Malonyl-CoA + Acyl-carrier protein <=> CoA + Malonyl-[acyl-carrier protein] (R01626, EC 2.3.1.39). Catalysed by [acyl-carrier-protein] S-malonyltransferase: fabD (IS481_04585).
3) From the substrate of step 1: Acetyl-CoA => Acetyl-[acyl-carrier protein]. Reaction R01624. No gene is listed for this step.
4) Acetyl-[acyl-carrier protein] + Malonyl-[acyl-carrier protein] => Acetoacetyl-[acp]. Reaction R04355 (fabF), as in step 1 of module M00083.
Alternative to steps 3-4: Acetyl-CoA + Malonyl-[acyl-carrier protein] => Acetoacetyl-[acp]. Acetyl-CoA + Malonyl-[acyl-carrier protein] <=> Acetoacetyl-[acp] + CoA + CO2 (R10707, EC 2.3.1.180). Catalysed by 3-oxoacyl-[acyl-carrier-protein] synthase III: IS481_04580.

## Further reactions
Hexadecanoic acid => Palmitoyl-CoA. ATP + Hexadecanoic acid + CoA <=> AMP + Palmitoyl-CoA + Diphosphate (R01280, EC 6.2.1.3). Catalysed by long-chain-fatty-acid---CoA ligase: IS481_15320, IS481_15570, IS481_01035, IS481_02810, IS481_03180.
Acyl-[acyl-carrier protein] + Malonyl-[acyl-carrier protein] => 3-Oxoacyl-[acyl-carrier protein]. Acyl-[acyl-carrier protein] + Malonyl-[acyl-carrier protein] <=> 3-Oxoacyl-[acyl-carrier protein] + CO2 + Acyl-carrier protein (R02768, EC 2.3.1.179). Catalysed by 3-oxoacyl-[acyl-carrier-protein] synthase II: fabF.
3-Oxoacyl-[acyl-carrier protein] <=> (3R)-3-Hydroxyacyl-[acyl-carrier protein]. (3R)-3-Hydroxyacyl-[acyl-carrier protein] + NADP+ <=> 3-Oxoacyl-[acyl-carrier protein] + NADPH + H+ (R02767, EC 1.1.1.100). Catalysed by 3-oxoacyl-[acyl-carrier protein] reductase: fabG, IS481_04235, IS481_05955.
(3R)-3-Hydroxyacyl-[acyl-carrier protein] <=> trans-2,3-Dehydroacyl-[acyl-carrier protein]. (3R)-3-Hydroxyacyl-[acyl-carrier protein] <=> trans-2,3-Dehydroacyl-[acyl-carrier protein] + H2O (R10208, EC 4.2.1.59). Catalysed by 3-hydroxyacyl-[acyl-carrier-protein] dehydratase: fabZ.
trans-2,3-Dehydroacyl-[acyl-carrier protein] <=> Acyl-[acyl-carrier protein]. Acyl-[acyl-carrier protein] + NAD+ <=> trans-2,3-Dehydroacyl-[acyl-carrier protein] + NADH + H+ (R01403, EC 1.3.1.9). Catalysed by enoyl-[acyl-carrier protein] reductase I: fabI.
trans-2,3-Dehydroacyl-[acyl-carrier protein] <=> Acyl-[acyl-carrier protein]. Acyl-[acyl-carrier protein] + NADP+ <=> trans-2,3-Dehydroacyl-[acyl-carrier protein] + NADPH + H+ (R01404, EC 1.3.1.10). Catalysed by enoyl-[acyl-carrier protein] reductase I: fabI.
Hexadecanoyl-[acp] + Malonyl-[acyl-carrier protein] => 3-Oxostearoyl-[acp]. Hexadecanoyl-[acp] + Malonyl-[acyl-carrier protein] <=> 3-Oxostearoyl-[acp] + Acyl-carrier protein + CO2 (R07762, EC 2.3.1.179). Catalysed by 3-oxoacyl-[acyl-carrier-protein] synthase II: fabF.
3-Oxostearoyl-[acp] <=> (3R)-3-Hydroxyoctadecanoyl-[acyl-carrier protein]. 3-Oxostearoyl-[acp] + NADPH + H+ <=> (3R)-3-Hydroxyoctadecanoyl-[acyl-carrier protein] + NADP+ (R07763, EC 1.1.1.100). Catalysed by 3-oxoacyl-[acyl-carrier protein] reductase: fabG, IS481_04235, IS481_05955.
(3R)-3-Hydroxyoctadecanoyl-[acyl-carrier protein] <=> (2E)-Octadecenoyl-[acp]. (3R)-3-Hydroxyoctadecanoyl-[acyl-carrier protein] <=> (2E)-Octadecenoyl-[acp] + H2O (R07764, EC 2.3.1.-, 4.2.1.-). Catalysed by 3-hydroxyacyl-[acyl-carrier-protein] dehydratase: fabZ.
(2E)-Octadecenoyl-[acp] <=> Octadecanoyl-[acyl-carrier protein]. (2E)-Octadecenoyl-[acp] + NADH + H+ <=> Octadecanoyl-[acyl-carrier protein] + NAD+ (R07765, EC 1.3.1.9). Catalysed by enoyl-[acyl-carrier protein] reductase I: fabI.
Long-chain fatty acid => Long-chain acyl-CoA. ATP + Long-chain fatty acid + CoA <=> AMP + Diphosphate + Long-chain acyl-CoA (R00390, EC 6.2.1.3). Catalysed by long-chain-fatty-acid---CoA ligase: IS481_15320, IS481_15570, IS481_01035, IS481_02810, IS481_03180.

## Other genes on the map
acpP (IS481_04595): acyl carrier protein [K02078]

## Modules complete in this genome
beta-Oxidation, acyl-CoA synthesis (M00086)
Fatty acid biosynthesis, initiation (M00082)
Fatty acid biosynthesis, elongation (M00083)
